Selenocysteinyl-tRNA(Sec) biosynthesis in Frateuria terrea

Class: Aminoacyl-tRNA biosynthesis. Proteins placed by automatic annotation (unreviewed entries).

Sub-pathway: L-seryl-tRNA(Sec) from L-serine and tRNA(Sec)
Step 1 of 1: serine--tRNA ligase (EC 6.1.1.11). Genes: serS (SAMN04487997_2144, A0A1H6URP0)
  tRNA(Sec) + L-serine + ATP = L-seryl-tRNA(Sec) + AMP + diphosphate + H(+) [RHEA:42580]
  tRNA(Ser) + L-serine + ATP = L-seryl-tRNA(Ser) + AMP + diphosphate + H(+) [RHEA:12292]
